Carbohydrate-active enzymes of one genome, by CAZy family (locus or protein name [GenBank protein]).
Glycoside Hydrolases (GH) in 18 proteins; GlycosylTransferases (GT) in 29 proteins; Polysaccharide Lyases (PL) in 2 proteins

GH3
  LCM18_03410 [UOR09595.1]
  LCM18_04550 (NagZ) [UOR09812.1]
GH13
  LCM18_06885 [UOR07974.1]
  LCM18_06890 [UOR07975.1]
GH15
  LCM18_10330 [UOR08629.1]
GH23
  LCM18_11940 [UOR08930.1]
  LCM18_11695 [UOR10164.1]
  LCM18_09590 [UOR08484.1]
  LCM18_08665 [UOR08307.1]
GH24
  LCM18_09700 [UOR08506.1]
  LCM18_04615 [UOR09825.1]
GH25
  LCM18_02715 [UOR09462.1]
GH97
  LCM18_06880 [UOR07973.1]
GH102
  LCM18_02480 [UOR09417.1]
GH103
  LCM18_08015 [UOR08182.1]
GH113
  LCM18_11480 [UOR08841.1]
GH140
  LCM18_10155 [UOR08594.1]
GH171
  LCM18_07780 [UOR08137.1]
GT2
  LCM18_03310 [UOR09576.1]
  LCM18_10115 [UOR08587.1]
  LCM18_09445 [UOR08455.1]
  LCM18_11620 [UOR08869.1]
  LCM18_11625 [UOR08870.1]
  LCM18_09450 [UOR08456.1]
  LCM18_11500 [UOR08845.1]
GT4
  LCM18_03300 [UOR09574.1]
  LCM18_03315 [UOR09577.1]
  LCM18_08555 [UOR08286.1]
  LCM18_05990 [UOR10080.1]
  LCM18_09470 [UOR08460.1]
  LCM18_01695 [UOR09269.1]
  LCM18_11615 [UOR08868.1]
  LCM18_04840 [UOR09864.1]
  LCM18_00760 (fragment) [UOR10175.1]
  LCM18_05715 [UOR10031.1]
GT20
  LCM18_10325 (fragment) [UOR08628.1]
GT26
  LCM18_11640 [UOR08873.1]
GT28
  LCM18_04750 (MurG) [UOR09849.1]
GT35
  LCM18_05600 [UOR10009.1]
GT39
  LCM18_10105 [UOR08585.1]
GT51
  LCM18_05510 [UOR09991.1]
  LCM18_08490 [UOR08274.1]
  LCM18_04175 (MtgA) [UOR09741.1]
GT119
  LCM18_07620 (RodA) [UOR08106.1]
  LCM18_04745 [UOR10104.1]
GTnc
  LCM18_09480 [UOR08462.1]
  LCM18_04265 [UOR09755.1]
PL6
  LCM18_03175 [UOR09549.1]
PL17
  LCM18_03180 [UOR09550.1]

The entry described above is Qipengyuania flava DP4Y115-4.